DUMP biosynthesis in Allofrancisella guangzhouensis

Class: Pyrimidine metabolism. Proteins placed by automatic annotation (unreviewed entries).

Sub-pathway: dUMP from dCTP (dUTP route)
Step 1 of 2: dCTP deaminase (EC 3.5.4.13). Genes: dcd (SD28_05300, A0A0A8EAC6)
  dCTP + H2O + H(+) = dUTP + NH4(+) [RHEA:22680]
Step 2 of 2: dUTP diphosphatase (EC 3.6.1.23). Genes: dut (SD28_02280, A0A0A8E3K4)
  dUTP + H2O = dUMP + diphosphate + H(+) [RHEA:10248]
